D-tagatose 6-phosphate degradation in Allolucifera butyrica

Class: Carbohydrate metabolism. Proteins placed by automatic annotation (unreviewed entries).

Sub-pathway: D-glyceraldehyde 3-phosphate and glycerone phosphate from D-tagatose 6-phosphate
Step 1 of 2: tagatose-6-phosphate kinase (EC 2.7.1.144). Genes: LUCI_0401 (A0A498R181), rbsK (LUCI_0621, A0A498R573), LUCI_2465 (A0A498R773), LUCI_3080 (A0A498RA03)
  D-tagatofuranose 6-phosphate + ATP = D-tagatofuranose 1,6-bisphosphate + ADP + H(+) [RHEA:12420]
